Metabolism and regulation

Organism: Asparagus officinalis
Source: Plant Reactome R-AOF-2744345; GO: metabolic process (GO:0008152)

Inferred computationally, by protein orthology, from the curated rice pathway; names of forms and residue numbers follow that pathway's proteins.

Child pathways:
- Generation of precursor metabolites and energy
- Amino acid metabolism
- Amine and polyamine biosynthesis
- Carbohydrate metabolism
- Cofactor biosyntheses
- Detoxification
- Hormone signaling, transport, and metabolism
- Secondary metabolism
- Fatty acid and lipid metabolism
- Inorganic nutrients metabolism
- Nucleotide metabolism
- Photorespiration

Members (sub-pathways included) (606): A4U43_C01F13070, A4U43_C01F2190, A4U43_C01F23750, A4U43_C01F23840, A4U43_C01F26850, A4U43_C01F26920, A4U43_C01F2950, A4U43_C01F31290, A4U43_C01F32020, A4U43_C01F32980, A4U43_C01F3340, A4U43_C01F5800, A4U43_C01F6660, A4U43_C01F8270, A4U43_C02F11720, A4U43_C02F15540, A4U43_C02F20120, A4U43_C02F22440, A4U43_C03F12760, A4U43_C03F13300, A4U43_C03F16340, A4U43_C03F18380, A4U43_C03F20990, A4U43_C03F27960, A4U43_C03F2880, A4U43_C03F30650, A4U43_C03F30670, A4U43_C03F30680, A4U43_C03F6320, A4U43_C04F13470, A4U43_C04F16750, A4U43_C04F22250, A4U43_C04F24050, A4U43_C04F24330, A4U43_C04F28700, A4U43_C04F34250, A4U43_C04F35550, A4U43_C04F6480, A4U43_C04F7870, A4U43_C05F1320, A4U43_C05F15430, A4U43_C05F16130, A4U43_C05F18740, A4U43_C05F1910, A4U43_C05F22930, A4U43_C05F23080, A4U43_C05F23280, A4U43_C05F25470, A4U43_C05F26870, A4U43_C05F2900, A4U43_C05F30290, A4U43_C05F31900, A4U43_C05F32250, A4U43_C05F32900, A4U43_C05F3400, A4U43_C05F4940, A4U43_C05F5150, A4U43_C05F5510, A4U43_C06F10, A4U43_C06F11180, A4U43_C06F12690, A4U43_C06F17670, A4U43_C06F3690, A4U43_C06F4890, A4U43_C06F5730, A4U43_C07F13860, A4U43_C07F16770, A4U43_C07F19710, A4U43_C07F2630, A4U43_C07F26450, A4U43_C07F29550, A4U43_C07F31590, A4U43_C07F33400, A4U43_C07F36670, A4U43_C07F3680, A4U43_C07F37230, A4U43_C07F38440, A4U43_C07F4890, A4U43_C07F550, A4U43_C07F6720, A4U43_C07F6970, A4U43_C07F8760, A4U43_C09F12150, A4U43_C09F15360, A4U43_C09F15760, A4U43_C09F15800, A4U43_C09F2700, A4U43_C09F6900, A4U43_C09F8570, A4U43_C09F9860, A4U43_C10F1230, A4U43_C10F13430, A4U43_C10F14830, A4U43_C10F17530, A4U43_C10F18360, A4U43_C10F19480, A4U43_C10F1970, A4U43_C10F2240, A4U43_C10F5010, A4U43_C10F5130, A4U43_C10F550, A4U43_C10F760, A4U43_C10F9560, A4U43_UnF10810, A4U43_UnF8210, LOC109819606, LOC109819845, LOC109820139, LOC109820384, LOC109820495, LOC109820503, LOC109820888, LOC109821070, LOC109821439, LOC109822646, LOC109823106, LOC109823489, LOC109823523, LOC109823569, LOC109823729, LOC109823746, LOC109823751, LOC109823798, LOC109823820, LOC109823885, LOC109823891, LOC109823934, LOC109823952, LOC109824028, LOC109824048, LOC109824115, LOC109824143, LOC109824176, LOC109824252, LOC109824330, LOC109824362, LOC109824438, LOC109824447, LOC109824504, LOC109824587, LOC109824645, LOC109824674, LOC109824699, LOC109824798, LOC109824812, LOC109824828, LOC109824884, LOC109824930, LOC109824940, LOC109825016, LOC109825073, LOC109825106, LOC109825117, LOC109825172, LOC109825221, LOC109825299, LOC109825388, LOC109825457, LOC109825499, LOC109825600, LOC109825656, LOC109825672, LOC109825677, LOC109825695, LOC109825699, LOC109825838, LOC109825924, LOC109826098, LOC109826109, LOC109826155, LOC109826212, LOC109826326, LOC109826365, LOC109826551, LOC109826695, LOC109826711, LOC109826840, LOC109826932, LOC109826935, LOC109826965, LOC109827065, LOC109827193, LOC109827232, LOC109827279, LOC109827280, LOC109827356, LOC109827453, LOC109827462, LOC109827495, LOC109827668, LOC109827770, LOC109827783, LOC109827785, LOC109827831, LOC109827871, LOC109827898, LOC109827958, LOC109828016, LOC109828087, LOC109828100, LOC109828254, LOC109828255, LOC109828298, LOC109828635, LOC109828708, LOC109828726, LOC109828855, LOC109828864, LOC109828888, LOC109828890, LOC109828907, LOC109828936, LOC109828986, LOC109828988, LOC109828991, LOC109829022, LOC109829034, LOC109829075, LOC109829079, LOC109829123, LOC109829136, LOC109829149, LOC109829156, LOC109829157, LOC109829252, LOC109829372, LOC109829439, LOC109829629, LOC109829768, LOC109829794, LOC109829830, LOC109829885, LOC109829901, LOC109829982, LOC109830171, LOC109830182, LOC109830188, LOC109830202, LOC109830203, LOC109830211, LOC109830219, LOC109830236, LOC109830243, LOC109830273, LOC109830306, LOC109830315, LOC109830357, LOC109830404, LOC109830468, LOC109830525, LOC109830549, LOC109830591, LOC109830638, LOC109830642, LOC109830672, LOC109830730, LOC109831448, LOC109831530, LOC109831669, LOC109831674, LOC109831709, LOC109831710, LOC109831712, LOC109831722, LOC109831723, LOC109831732, LOC109831737, LOC109831757, LOC109831772, LOC109831775, LOC109831946, LOC109831964, LOC109832063, LOC109832239, LOC109832398, LOC109832418, LOC109832790, LOC109832817, LOC109832829, LOC109832931, LOC109832959, LOC109832995, LOC109833008, LOC109833016, LOC109833025, LOC109833036, LOC109833071, LOC109833076, LOC109833087, LOC109833119, LOC109833161, LOC109833166, LOC109833182, LOC109833327, LOC109833377, LOC109833384, LOC109833406, LOC109833408, LOC109833434, LOC109833558, LOC109833573, LOC109833647, LOC109833748, LOC109833766, LOC109833789, LOC109833793, LOC109833794, LOC109833809, LOC109833829, LOC109833831, LOC109833833, LOC109833869, LOC109833913, LOC109833936, LOC109833978, LOC109833979, LOC109833996, LOC109834029, LOC109834193, LOC109834292, LOC109834311, LOC109834328, LOC109834378, LOC109834403, LOC109834422, LOC109834482, LOC109834484, LOC109834509, LOC109835033, LOC109835212, LOC109835264, LOC109835287, LOC109835302, LOC109835658, LOC109835659, LOC109835732, LOC109835736, LOC109835787, LOC109835915, LOC109836186, LOC109836265, LOC109836289, LOC109836322, LOC109836343, LOC109836358, LOC109836391, LOC109836398, LOC109836442, LOC109836475, LOC109836605, LOC109836656, LOC109836660, LOC109836687, LOC109836704, LOC109836810, LOC109836854, LOC109836869, LOC109836967, LOC109836982, LOC109837030, LOC109837036, LOC109837072, LOC109837094, LOC109837130, LOC109837135, LOC109837213, LOC109837222, LOC109837336, LOC109837464, LOC109837531, LOC109837606, LOC109837666, LOC109837681, LOC109837693, LOC109837744, LOC109837776, LOC109837807, LOC109837903, LOC109837941, LOC109837946, LOC109837994, LOC109838068, LOC109838178, LOC109838239, LOC109838684, LOC109838741, LOC109838859, LOC109838862, LOC109839151, LOC109839190, LOC109839449, LOC109839484, LOC109839520, LOC109839548, LOC109839556, LOC109839572, LOC109839584, LOC109839596, LOC109839622, LOC109839655, LOC109839657, LOC109839897, LOC109839925, LOC109839926, LOC109840072, LOC109840124, LOC109840214, LOC109840325, LOC109840367, LOC109840381, LOC109840441, LOC109840623, LOC109840699, LOC109840721, LOC109840747, LOC109840750, LOC109840794, LOC109840824, LOC109840915, LOC109840918, LOC109841028, LOC109841241, LOC109841293, LOC109841295, LOC109841402, LOC109841487, LOC109842039, LOC109842478, LOC109842511, LOC109842749, LOC109842751, LOC109842794, LOC109842820, LOC109842833, LOC109842938, LOC109842972, LOC109843060, LOC109843125, LOC109843174, LOC109843241, LOC109843423, LOC109843425, LOC109843477, LOC109843489, LOC109843548, LOC109843597, LOC109843629, LOC109843630, LOC109843650, LOC109843699, LOC109843730, LOC109843737, LOC109843749, LOC109843758, LOC109843867, LOC109843959, LOC109843987, LOC109844015, LOC109844033, LOC109844073, LOC109844084, LOC109844154, LOC109844170, LOC109844247, LOC109844310, LOC109844329, LOC109844334, LOC109844363, LOC109844384, LOC109844436, LOC109844517, LOC109844541, LOC109844549, LOC109844576, LOC109844720, LOC109844795, LOC109844832, LOC109844877, LOC109844894, LOC109844929, LOC109844951, LOC109844992, LOC109845011, LOC109845021, LOC109845038, LOC109845040, LOC109845051, LOC109845060, LOC109845072, LOC109845164, LOC109845168, LOC109845220, LOC109845257, LOC109845262, LOC109845300, LOC109845320, LOC109845374, LOC109845486, LOC109846305, LOC109846435, LOC109846440, LOC109846441, LOC109846573, LOC109846592, LOC109846697, LOC109846814, LOC109846921, LOC109846945, LOC109847015, LOC109847029, LOC109847118, LOC109847193, LOC109847324, LOC109847455, LOC109847474, LOC109847589, LOC109847618, LOC109847655, LOC109847764, LOC109847779, LOC109847823, LOC109847862, LOC109847893, LOC109848014, LOC109848050, LOC109848060, LOC109848061, LOC109848104, LOC109848129, LOC109848196, LOC109848210, LOC109848212, LOC109848221, LOC109848233, LOC109848237, LOC109848330, LOC109848335, LOC109848345, LOC109848378, LOC109848398, LOC109848421, LOC109848426, LOC109848448, LOC109848456, LOC109848462, LOC109848464, LOC109848468, LOC109848475, LOC109848496, LOC109848502, LOC109848515, LOC109848520, LOC109848531, LOC109848534, LOC109848547, LOC109848592, LOC109848597, LOC109848628, LOC109848733, LOC109848756, LOC109848761, LOC109848769, LOC109848815, LOC109848830, LOC109848925, LOC109848950, LOC109848969, LOC109848985, LOC109849046, LOC109849051, LOC109849064, LOC109849072, LOC109849105, LOC109849120, LOC109849239, LOC109849276, LOC109849420, LOC109849488, LOC109849533, LOC109849554, LOC109849572, LOC109849631, LOC109849681, LOC109849688, LOC109849759, LOC109849778, LOC109849796, LOC109849996, LOC109850014, LOC109850100, LOC109850157, LOC109850314, LOC109850381, LOC109850447, LOC109850512, LOC109850608, LOC109850667, LOC109850676, LOC109850688, LOC109850719, LOC109850733, LOC109850857, LOC109850876, LOC109850984, LOC109851296, LOC109851546
Oryza sativa Japonica Group genes: RBOHE, RBOHF